Organism: Pterocles burchelli. Proteins placed by automatic annotation (unreviewed entries).

Other members. Genes: Gk_0 (PTEBUR_R13113, A0A7K5YT46), Gk_1 (PTEBUR_R04149, A0A7K5Z116)

Pathway: glycerol degradation via glycerol kinase pathway (polyol metabolism) in Pterocles burchelli.
